Heme synthesis in Propionibacterium acidipropionici ATCC 4875
Subsystem of AGORA2 Propionibacterium acidipropionici ATCC 4875, a genome-scale metabolic model of Propionibacterium acidipropionici ATCC 4875, version 2.01. It holds 10 reactions and 11 genes.
Reactions are grouped by the subsystem they have in other AGORA2 strains.

- L-Glutamate 1-semialdehyde ⇌ 5-Amino-4-oxopentanoate in the cytoplasm. glutamate-1-semialdehyde aminotransferase (EC 5.4.3.8), encoded by g.25121.CDS.2062. MetaNetX MNXR2422.
- 2 5-Amino-4-oxopentanoate → 2 Water + proton + Porphobilinogen in the cytoplasm. Porphobilinogen Synthase (EC 4.2.1.24), encoded by g.25121.CDS.2949. Rhea 24067; KEGG R00036; MetaNetX MNXR103095.
- Water + 4 Porphobilinogen → Hydroxymethylbilane + 4 Ammonium in the cytoplasm. Hydroxymethylbilane Synthase (EC 2.5.1.61, 4.3.1.8), encoded by g.25121.CDS.2504. Rhea 13188; KEGG R00084; MetaNetX MNXR100658.
- Hydroxymethylbilane → Water + Uroporphyrinogen III in the cytoplasm. Uroporphyrinogen-Iii Synthase (EC 4.2.1.75), encoded by g.25121.CDS.2296 or g.25121.CDS.2006. KEGG R03165; MetaNetX MNXR105139.
- 4 proton + Uroporphyrinogen III → 4 Carbon dioxide + Coproporphyrinogen III in the cytoplasm. Uroporphyrinogen Decarboxylase (Uroporphyrinogen Iii) (EC 4.1.1.37), encoded by g.25121.CDS.2748. KEGG R03197; MetaNetX MNXR105140.
- Coproporphyrinogen III + 2 proton + O2 → 2 Carbon dioxide + 2 Water + Protoporphyrinogen IX in the cytoplasm. Coproporphyrinogen Oxidase (O2 Required) (EC 1.3.3.3), encoded by g.25121.CDS.1878. Rhea 18260; KEGG R03220; MetaNetX MNXR96880.
- 3 O2 + 2 Protoporphyrinogen IX → 6 Water + 2 Protoporphyrin in the cytoplasm. protoporphyrin hydrolase (EC 1.3.3.4), encoded by g.25121.CDS.3161 or g.25121.CDS.2997. MetaNetX MNXR69777.
- Fe2+ + Protoporphyrin → 2 proton + Protoheme in the cytoplasm. Ferrochelatase, Cytosol, encoded by g.25121.CDS.2135. MetaNetX MNXR70157.
- Farnesyl diphosphate + Water + Protoheme → Heme O + Diphosphate in the cytoplasm. Heme O synthase (EC 2.5.1.-), encoded by g.25121.CDS.2384. MetaNetX MNXR83103.
- UroporphyrinogenI + 4 proton → 4 Carbon dioxide + Coproporphyrinogen I in the cytoplasm. uroporphyrinogen decarboxylase (uroporphyrinogen I) (EC 4.1.1.37), encoded by g.25121.CDS.2748. MetaNetX MNXR5289.

Genes: g.25121.CDS.1878, g.25121.CDS.2135, g.25121.CDS.2062, g.25121.CDS.2384, g.25121.CDS.2504, g.25121.CDS.2949, g.25121.CDS.3161, g.25121.CDS.2997, g.25121.CDS.2296, g.25121.CDS.2006, g.25121.CDS.2748